[NiFe] hydrogenase maturation in Marinobacter santoriniensis NKSG1

Class: Protein modification. Proteins placed by automatic annotation (unreviewed entries).

Member. Genes: MSNKSG1_10088 (M7CVJ0)
  C-terminal L-cysteinyl-[HypE protein] + carbamoyl phosphate + ATP + H2O = C-terminal S-carboxamide-L-cysteinyl-[HypE protein] + AMP + phosphate + diphosphate + H(+) [RHEA:55636]
